Organism: Eucalyptus grandis
Source: MapMan bin assignment (PLAZA 5.0)

Genes assigned to this bin (1):
- LOC104450234 (uncharacterized LOC104450234)

MapMan bin: Chromatin organisation > DNA methylation > ROS1-mediated DNA demethylation > ROS1-recruitment complex > transposon-derived factor HDP1
Identifier: 12.5.3.2.4
Parent bin: Chromatin organisation > DNA methylation > ROS1-mediated DNA demethylation > ROS1-recruitment complex
